Menaquinone biosynthesis in Pseudobutyrivibrio xylanivorans MA3014

Genome GCF_008935055.1 (Clostridia); 5 of 12 orthologous groups present.

- MenH, 2-succinyl-6-hydroxy-2,4-cyclohexadiene-1-carboxylate synthase (COG0596; EC 4.2.99.20): FXF36_RS05380 (WP_151622816.1, 365 aa), FXF36_RS07150 (WP_151623130.1, 219 aa), FXF36_RS08610 (WP_151623371.1, 275 aa), FXF36_RS10795 (WP_167511367.1, 265 aa)
- MenE/FadK, O-succinylbenzoic acid-CoA ligase (COG0318; EC 6.2.1.26): FXF36_RS01040 (WP_174819701.1, 503 aa), FXF36_RS02895 (WP_151622382.1, 467 aa), FXF36_RS03285 (WP_151622455.1, 508 aa), FXF36_RS08025 (WP_151623259.1, 568 aa), FXF36_RS08040 (WP_167511324.1, 529 aa), FXF36_RS08050 (WP_151623264.1, 494 aa), FXF36_RS08060 (WP_167511325.1, 582 aa)
- FadM, 1,4-dihydroxy-2-naphthoyl-CoA hydrolase (COG0824; EC 3.1.2.28): FXF36_RS10220 (WP_151623772.1, 151 aa)
- Add, 6-amino-6-deoxyfutalosine deaminase (COG1816; EC 3.5.4.40): FXF36_RS01070 (WP_151622060.1, 812 aa), FXF36_RS01140 (WP_151622071.1, 312 aa)
- MtnN, Futalosine hydrolase (COG0775; EC 3.2.2.26): FXF36_RS08505 (WP_151623350.1, 228 aa)
Not found in this genome: MenF (COG1169), MenD (COG1165), MenC (COG1441), MenB (COG0447), MenA (COG1575), MqnA (COG1427), MqnD (COG2107)
